One subsystem of Gut microbiome atlas model msp_1039, a genome-scale metabolic model of unclassified Ruminococcaceae (metagenomic species pangenome msp_1039): 33 reactions.
The model file names no subsystems; reactions are grouped by the subsystem or pathway that their identifiers have in BiGG, VMH, KEGG or MetaCyc, so a group may be only a fragment of its pathway.

1. Acetyl-CoA:carbon-dioxide ligase (ADP-forming), EC 6.4.1.2
   ATP + Acetyl-CoA + H2CO3 <=> ADP + Phosphate + H+ + Malonyl-CoA  (cytosol)

2. malonyl-ACP:[acyl-carrier-protein] transferase, EC 2.3.1.0, 2.3.1.39, 2.3.1.85, 2.3.1.86
   Malonyl-CoA + ACP <=> CoA + Malonyl-acyl-carrierprotein-  (cytosol)

3. Octanoyl-[acyl-carrier protein]:malonyl-[acyl-carrier-protein], EC 2.3.1.41, 2.3.1.85, 2.3.1.86, 2.3.1.179, 2.3.1.180
   H+ + Octanoyl-ACP + Malonyl-acyl-carrierprotein- => CO2 + 3-oxodecanoyl-acp + ACP  (cytosol)

4. (3R)-3-Hydroxydecanoyl-[acyl-carrier-protein]:NADP+ oxidoreductase, EC 1.1.1.100, 2.3.1.85, 2.3.1.86
   NADPH + H+ + 3-oxodecanoyl-acp => NADP + (R)-3-Hydroxydecanoyl-[acyl-carrier protein]  (cytosol)

5. (3R)-3-Hydroxybutanoyl-[acyl-carrier-protein] hydro-lyase, EC 2.3.1.85, 2.3.1.86, 4.2.1.58, 4.2.1.60, 4.2.1.61
   (R)-3-Hydroxydecanoyl-[acyl-carrier protein] <=> H2O + (2E)-Decenoyl-[acp]  (cytosol)

6. Decanoyl-[acyl-carrier protein]:malonyl-CoA, EC 1.3.1.9, 2.3.1.86
   NADH + H+ + (2E)-Decenoyl-[acp] => NAD + Decanoyl-ACP  (cytosol)

7. Decanoyl-[acyl-carrier protein]:malonyl-[acyl-carrier-protein], EC 2.3.1.41, 2.3.1.85, 2.3.1.86, 2.3.1.179, 2.3.1.180
   H+ + Decanoyl-ACP + Malonyl-acyl-carrierprotein- => CO2 + 3-oxododecanoyl-acp + ACP  (cytosol)

8. (3R)-3-Hydroxydodecanoyl-[acyl-carrier-protein]:NADP+ oxidoreductase, EC 1.1.1.100, 2.3.1.85, 2.3.1.86
   NADPH + H+ + 3-oxododecanoyl-acp => NADP + D-3-Hydroxydodecanoyl-[acp]  (cytosol)

9. (3R)-3-Hydroxybutanoyl-[acyl-carrier-protein] hydro-lyase, EC 2.3.1.85, 2.3.1.86, 4.2.1.58, 4.2.1.60, 4.2.1.61
   D-3-Hydroxydodecanoyl-[acp] <=> H2O + (2E)-Dodecenoyl-[acp]  (cytosol)

10. Dodecanoyl-[acyl-carrier protein]:malonyl-CoA, EC 1.3.1.9, 2.3.1.86
   NADH + H+ + (2E)-Dodecenoyl-[acp] => NAD + Dodecanoyl-ACP  (cytosol)

11. dodecanoyl-[acyl-carrier-protein]:malonyl-[acyl-carrier-protein], EC 2.3.1.41, 2.3.1.85, 2.3.1.86, 2.3.1.179, 2.3.1.180
   H+ + Dodecanoyl-ACP + Malonyl-acyl-carrierprotein- => CO2 + 3-oxotetradecanoyl-acp + ACP  (cytosol)

12. (3R)-3-Hydroxytetradecanoyl-[acyl-carrier-protein]:NADP+, EC 1.1.1.100, 2.3.1.85, 2.3.1.86
   NADPH + H+ + 3-oxotetradecanoyl-acp => NADP + HMA  (cytosol)

13. (3R)-3-Hydroxypalmitoyl-[acyl-carrier-protein] hydro-lyase, EC 2.3.1.85, 2.3.1.86, 4.2.1.61
   HMA <=> H2O + (2E)-Tetradecenoyl-[acp]  (cytosol)

14. Tetradecanoyl-[acyl-carrier protein]:malonyl-CoA, EC 1.3.1.9, 2.3.1.86
   NADH + H+ + (2E)-Tetradecenoyl-[acp] => NAD + Myristoyl-ACP  (cytosol)

15. Tetradecanoyl-[acyl-carrier protein]:malonyl-[acyl-carrier-protein], EC 2.3.1.41, 2.3.1.85, 2.3.1.86, 2.3.1.179, 2.3.1.180
   H+ + Myristoyl-ACP + Malonyl-acyl-carrierprotein- => CO2 + 3-oxohexadecanoyl-acp + ACP  (cytosol)

16. (3R)-3-Hydroxypalmitoyl-[acyl-carrier-protein]:NADP+ oxidoreductase, EC 1.1.1.100, 2.3.1.85, 2.3.1.86
   NADPH + H+ + 3-oxohexadecanoyl-acp => NADP + R-3-hydroxypalmitoyl-acyl-carrierprotein-  (cytosol)

17. (3R)-3-Hydroxypalmitoyl-[acyl-carrier-protein] hydro-lyase, EC 2.3.1.85, 2.3.1.86, 4.2.1.61
   R-3-hydroxypalmitoyl-acyl-carrierprotein- <=> H2O + (2E)-Hexadecenoyl-[acp]  (cytosol)

18. Hexadecanoyl-[acyl-carrier protein]:malonyl-CoA, EC 1.3.1.9, 2.3.1.86
   NADH + H+ + (2E)-Hexadecenoyl-[acp] => NAD + hexadecanoyl-acp  (cytosol)

19. butyryl-[acyl-carrier protein]:malonyl-[acyl-carrier-protein], EC 2.3.1.41, 2.3.1.85, 2.3.1.86, 2.3.1.179, 2.3.1.180
   H+ + Butyryl-ACP + Malonyl-acyl-carrierprotein- => CO2 + 3-Oxohexanoyl-[acp] + ACP  (cytosol)

20. (3R)-3-Hydroxyhexanoyl-[acyl-carrier-protein]:NADP+ oxidoreductase, EC 1.1.1.100, 2.3.1.85, 2.3.1.86
   NADPH + H+ + 3-Oxohexanoyl-[acp] => NADP + D-3-Hydroxyhexanoyl-[acp]  (cytosol)

21. (3R)-3-Hydroxybutanoyl-[acyl-carrier-protein] hydro-lyase, EC 2.3.1.85, 2.3.1.86, 4.2.1.58
   D-3-Hydroxyhexanoyl-[acp] <=> H2O + (2E)-Hexenoyl-[acp]  (cytosol)

22. Hexanoyl-[acyl-carrier protein]:malonyl-CoA, EC 1.3.1.9, 2.3.1.86
   NADH + H+ + (2E)-Hexenoyl-[acp] => NAD + Hexanoyl-ACP  (cytosol)

23. hexanoyl-[acyl-carrier protein]:malonyl-[acyl-carrier-protein], EC 2.3.1.41, 2.3.1.85, 2.3.1.86, 2.3.1.179, 2.3.1.180
   H+ + Hexanoyl-ACP + Malonyl-acyl-carrierprotein- => CO2 + 3-oxooctanoyl-acp + ACP  (cytosol)

24. (3R)-3-Hydroxyoctanoyl-[acyl-carrier-protein]:NADP+ oxidoreductase, EC 1.1.1.100, 2.3.1.85, 2.3.1.86
   NADPH + H+ + 3-oxooctanoyl-acp => NADP + (R)-3-Hydroxyoctanoyl-[acyl-carrier protein]  (cytosol)

25. (3R)-3-Hydroxybutanoyl-[acyl-carrier-protein] hydro-lyase, EC 2.3.1.85, 2.3.1.86, 4.2.1.58, 4.2.1.59, 4.2.1.61
   (R)-3-Hydroxyoctanoyl-[acyl-carrier protein] <=> H2O + (2E)-Octenoyl-[acp]  (cytosol)

26. Octanoyl-[acyl-carrier protein]:malonyl-CoA, EC 1.3.1.9, 2.3.1.86
   NADH + H+ + (2E)-Octenoyl-[acp] => NAD + Octanoyl-ACP  (cytosol)

27. Acyl-[acyl-carrier-protein]:malonyl-[acyl-carrier-protein], EC 2.3.1.41, 2.3.1.85, 2.3.1.86, 2.3.1.179, 2.3.1.180
   H+ + Malonyl-acyl-carrierprotein- + Acetyl-ACP => CO2 + Acetoacetyl-ACP + ACP  (cytosol)

28. (3R)-3-Hydroxybutanoyl-[acyl-carrier protein]:NADP+ oxidoreductase, EC 1.1.1.100, 2.3.1.85, 2.3.1.86
   NADP + (R)-3-Hydroxybutanoyl-[acyl-carrier protein] <=> NADPH + H+ + Acetoacetyl-ACP  (cytosol)

29. (3R)-3-Hydroxybutanoyl-[acyl-carrier-protein] hydro-lyase, EC 4.2.1.58
   (R)-3-Hydroxybutanoyl-[acyl-carrier protein] <=> H2O + But-2-enoyl-[acyl-carrier protein]  (cytosol)

30. Butyryl-[acyl-carrier protein]:malonyl-CoA, EC 1.3.1.9, 2.3.1.86
   NADH + H+ + But-2-enoyl-[acyl-carrier protein] => NAD + Butyryl-ACP  (cytosol)

31. 3oxoacyl-acp reductase (c18:0), EC 1.1.1.100
   NADPH + H+ + 3-Oxostearoyl-[acp] => NADP + 3-Hydroxystearoyl-[acp]  (cytosol)

32. 3hydroxyacyl-acp dehydratase (c18:0), EC 4.2.1.-
   H2O + (2E)-Octadecenoyl-[acp] => 3-Hydroxystearoyl-[acp]  (cytosol)

33. rxn07579, EC 1.3.1.-
   NADH + H+ + (2E)-Octadecenoyl-[acp] => NAD + Stearoyl-[acyl-carrier protein]  (cytosol)

Subsystem: Fatty acid biosynthesis